# Multi-process regulation > Programmed Cell Death (PCD) system > PCD regulatory factor (ILP)

Organism: Triticum turgidum
Source: MapMan bin assignment (PLAZA 5.0)

Genes assigned to this bin (6):
TRITD2Av1G137440, TRITD2Bv1G122180, TRITD3Av1G140840, TRITD3Bv1G127340, TRITD5Av1G214900, TRITD5Bv1G211270

Identifier: 27.2.10
Parent bin: Multi-process regulation > Programmed Cell Death (PCD) system
